Protein homeostasis > ubiquitin-proteasome system > 26S proteasome > regulation
Cenchrus purpureus, MapMan bin assignment (PLAZA 5.0)

Identifier: 19.2.5.3
Parent bin: Protein homeostasis > ubiquitin-proteasome system > 26S proteasome
Child terms with annotated genes: Protein homeostasis > ubiquitin-proteasome system > 26S proteasome > regulation > regulatory protein (PTRE1) (3)

Protein homeostasis > ubiquitin-proteasome system > 26S proteasome > regulation > regulatory protein (PTRE1) (3):
- GWHGAORA006701
- GWHGAORA049071
- GWHGAORA006690
